Phosphatidylethanolamine biosynthesis in Oryzomonas japonica

Class: Phospholipid metabolism. Proteins placed by automatic annotation (unreviewed entries).

Sub-pathway: phosphatidylethanolamine from CDP-diacylglycerol
Step 2 of 2: phosphatidylserine decarboxylase (EC 4.1.1.65). Genes: psd (F6V25_12120, A0A7J4ZPH8)
  a 1,2-diacyl-sn-glycero-3-phospho-L-serine + H(+) = a 1,2-diacyl-sn-glycero-3-phosphoethanolamine + CO2 [RHEA:20828]
